Siroheme biosynthesis in Siculibacillus lacustris

Class: Porphyrin-containing compound metabolism. Proteins placed by automatic annotation (unreviewed entries).

Other members. Genes: cobA (EYW49_16450, A0A4Q9VJH9)
